Coenzyme F420 biosynthesis in Ignisphaera aggregans DSM 17230

Class: Cofactor biosynthesis. Proteins placed by automatic annotation (unreviewed entries).

Other members. Genes: Igag_1282 (E0SPN0), Igag_1569 (E0SRB7), Igag_1623 (E0SRG7)
